AGORA2 Micrococcus luteus NDB3Y10: Phenylalanine metabolism
Organism: Micrococcus luteus NDB3Y10
13 reactions and 13 genes.
Reactions are grouped by the subsystem they have in other AGORA2 strains.

1. 3-deoxy-D-arabino-heptulosonate 7-phosphate synthetase (DDPA), EC 4.1.2.15
   D-Erythrose 4-phosphate + H2O + Phosphoenolpyruvate -> 2-Dehydro-3-deoxy-D-arabino-heptonate 7-phosphate + phosphate  (cytoplasm)
   Genes: unknown gene and Micrococcus_luteus_NDB3Y10__.RAST.CDS.432 and unknown gene
   MetaNetX MNXR1486

2. 3-dehydroquinate synthase (DHQS), EC 4.2.3.4
   2-Dehydro-3-deoxy-D-arabino-heptonate 7-phosphate -> 3-Dehydroquinate + phosphate  (cytoplasm)
   Genes: Micrococcus_luteus_NDB3Y10__.RAST.CDS.1871
   MetaNetX MNXR1594

3. 3-dehydroquinate dehydratase, irreversible (DHQTi), EC 4.2.1.10
   3-Dehydroquinate -> 3-Dehydroshikimate + H2O  (cytoplasm)
   Genes: Micrococcus_luteus_NDB3Y10__.RAST.CDS.1295
   MetaNetX MNXR55233

4. shikimate dehydrogenase (SHK3Dr), EC 1.1.1.25
   3-Dehydroshikimate + H+ + NADPH <-> NADP+ + Shikimate  (cytoplasm)
   Genes: Micrococcus_luteus_NDB3Y10__.RAST.CDS.2133 or Micrococcus_luteus_NDB3Y10__.RAST.CDS.1874
   MetaNetX MNXR55917

5. shikimate kinase (SHKK), EC 2.7.1.71
   ATP + Shikimate -> ADP + H+ + Shikimate 5-phosphate  (cytoplasm)
   Genes: Micrococcus_luteus_NDB3Y10__.RAST.CDS.1872
   MetaNetX MNXR4842

6. 3-phosphoshikimate 1-carboxyvinyltransferase (PSCVT), EC 2.5.1.19
   Phosphoenolpyruvate + Shikimate 5-phosphate <-> 5-O-(1-Carboxyvinyl)-3-phosphoshikimate + phosphate  (cytoplasm)
   Genes: Micrococcus_luteus_NDB3Y10__.RAST.CDS.371
   MetaNetX MNXR4464

7. chorismate synthase (CHORS), EC 4.2.3.5
   5-O-(1-Carboxyvinyl)-3-phosphoshikimate -> chorismate + phosphate  (cytoplasm)
   Genes: Micrococcus_luteus_NDB3Y10__.RAST.CDS.1873
   MetaNetX MNXR1160

8. chorismate mutase (CHORM), EC 5.4.99.5
   chorismate -> Prephenate  (cytoplasm)
   MetaNetX MNXR1159

9. L-arogenate:2-oxoglutarate aminotransferase (LARGNAT), EC 2.6.1.57
   L-Arogenate + Oxaloacetate <-> L-aspartate + Prephenate  (cytoplasm)
   Genes: Micrococcus_luteus_NDB3Y10__.RAST.CDS.1755
   MetaNetX MNXR8691

10. prephenate dehydratase (PPNDH), EC 4.2.1.51
   H+ + Prephenate -> CO2 + H2O + keto-phenylpyruvate  (cytoplasm)
   Genes: Micrococcus_luteus_NDB3Y10__.RAST.CDS.167
   MetaNetX MNXR4404

11. Phenylalanine Transaminase (PHETA1), EC 2.6.1.1, 2.6.1.42, 2.6.1.5, 2.6.1.57, 2.6.1.58, 2.6.1.9
   2-Oxoglutarate + L-phenylalanine <-> L-glutamate + keto-phenylpyruvate  (cytoplasm)
   Genes: Micrococcus_luteus_NDB3Y10__.RAST.CDS.1755 and Micrococcus_luteus_NDB3Y10__.RAST.CDS.339
   Rhea 25155; KEGG R00694; MetaNetX MNXR102631

12. Phenylacetate Coenzyme A Ligase (PACCOAL), EC 6.2.1.30
   ATP + CoA + phenylacetate -> AMP + phenylacetyl-CoA(4-) + Diphosphate  (cytoplasm)
   Genes: Micrococcus_luteus_NDB3Y10__.RAST.CDS.1731
   Rhea 20959; KEGG R02539; MetaNetX MNXR102315

13. Phenylpropanoate Dioxygenase (PPPNDO), EC 1.14.12.19
   H+ + NADH + O2 + Phenylpropanoate -> cis-3-(3-carboxyethyl)-3,5-cyclohexadiene-1,2-diol + NAD+  (cytoplasm)
   Genes: unknown gene and Micrococcus_luteus_NDB3Y10__.RAST.CDS.1763
   MetaNetX MNXR4410

Genes: Micrococcus_luteus_NDB3Y10__.RAST.CDS.1873, Micrococcus_luteus_NDB3Y10__.RAST.CDS.432, Micrococcus_luteus_NDB3Y10__.RAST.CDS.1871, Micrococcus_luteus_NDB3Y10__.RAST.CDS.1295, Micrococcus_luteus_NDB3Y10__.RAST.CDS.1755, Micrococcus_luteus_NDB3Y10__.RAST.CDS.1731, Micrococcus_luteus_NDB3Y10__.RAST.CDS.339, Micrococcus_luteus_NDB3Y10__.RAST.CDS.167, Micrococcus_luteus_NDB3Y10__.RAST.CDS.1763, Micrococcus_luteus_NDB3Y10__.RAST.CDS.371, Micrococcus_luteus_NDB3Y10__.RAST.CDS.2133, Micrococcus_luteus_NDB3Y10__.RAST.CDS.1874, Micrococcus_luteus_NDB3Y10__.RAST.CDS.1872